L-phenylalanine degradation in Gemmatimonas aurantiaca T-27

Class: Amino-acid degradation. Proteins placed by automatic annotation (unreviewed entries).

Other members. Genes: GAU_0438 (C1A5H0)
